A KEGG organism pathway
Organism: Anopheles albimanus (Eukaryotes > Animals > Insects > Diptera)
Derived from the reference map by orthology, which does not show that the pathway is active here.

Interactions and regulation (reference wiring, genes placed by orthology)
- fj inhibits ds.
- ds binds ft.
- ft indirectly inhibits dachs.
- ed binds ed.
- ed binds 118468981 [ACTB_G1]/118460360 [ACTB_G1].
- 118457079 [CSNK1E] activates ft by phosphorylation.
- lft activates ft.
- l(2)gl inhibits aPKC.
- aPKC indirectly activates Rassf.
- Rassf inhibits hpo.
- hpo activates mats by phosphorylation.
- fj activates ft.
- Mer binds kibra.
- The complex of 118462811 [YAP1] + scalloped induces expression of kibra, fj, crb, dally, wg and 118465875 [KRN].
- crb binds crb.
- l(2)gl indirectly inhibits 118462811 [YAP1].

Genes
- lft (118457172): protein limb expression 1 homolog [K16673]
- fj (118458447): extracellular serine/threonine protein kinase four-jointed-like [K16674]
- ds (118458481): protein dachsous-like [K16507]
- ft (118457711): cadherin-related tumor suppressor-like [K16669]
- 118457079: casein kinase I-like isoform X1 [K08960; EC 2.7.11.1]
- 118456168: lipoma-preferred partner homolog [K16676]
- dachs (118457680): uncharacterized protein LOC118457680 isoform X1 [K16677]
- l(2)gl (118468303): protein lethal(2) giant larvae-like [K06094]
- aPKC (118465433): atypical protein kinase C-like isoform X1 [K06069; EC 2.7.11.13]
- Rassf (118464913): uncharacterized protein LOC118464913 [K09851]
- mts (118457175): serine/threonine-protein phosphatase PP2A [K04382; EC 3.1.3.16]
- Pp2A-29B (118456651): serine/threonine-protein phosphatase PP2A 65 kDa regulatory subunit-like isoform X1 [K03456]
- tws (118461457): serine/threonine-protein phosphatase 2A 55 kDa regulatory subunit B alpha isoform isoform X1 [K04354]
- 118461839: stress-activated protein kinase JNK-like isoform X1 [K04440; EC 2.7.11.24]
- bsk (118461841): stress-activated protein kinase JNK isoform X1 [K04440; EC 2.7.11.24]
- ed (118468585): hemicentin-1-like [K16680]
- 118468981: actin-2-like [K05692]
- 118460360: actin-5C [K05692]
- crb (118459073): protein crumbs-like isoform X1 [K16681]
- par-6 (118466566): partitioning defective 6 homolog gamma-like [K06093]
- sdt (118456399): uncharacterized protein LOC118456399 isoform X1 [K06091]
- Patj (118467055): patj homolog [K06095]
- dlg1 (118464227): disks large 1 tumor suppressor protein-like isoform X1 [K12076]
- Mer (118465366): moesin/ezrin/radixin homolog 2-like isoform X1 [K16684]
- kibra (118465899): protein kibra-like isoform X1 [K16685]
- hpo (118467411): serine/threonine-protein kinase 3-like isoform X1 [K04412]
- mats (118468321): MOB kinase activator-like 1 [K06685]
- 118462811: transcriptional coactivator yorkie-like isoform X1 [K16687]
- 14-3-3zeta (118465316): 14-3-3 protein zeta isoform X1 [K16197]
- 14-3-3epsilon (118459482): 14-3-3 protein epsilon [K06630]
- Mad (118461475): protein mothers against dpp-like isoform X1 [K04676]
- scalloped (118463151): protein scalloped-like isoform X1 [K09448]
- hth (118459331): homeobox protein homothorax-like isoform X1 [K16672]
- dally (118466391): division abnormally delayed protein-like [K02306]
- wg (118457524): protein Wnt-1-like [K03209]
- 118465875: uncharacterized protein LOC118465875 [K16691]

This pathway is Hippo signaling pathway - fly - Anopheles albimanus.
KEGG pathway aali04391
Class: Environmental Information Processing > Signal transduction

Hippo signaling is an evolutionarily conserved signaling pathway that controls organ size during development from flies to humans. The core of the drosophila pathway is a kinase cascade consisting of four proteins including Hippo, Salvador, Warts and Mats. Upon activation by stimuli such as high cell density in cell culture, the Hippo pathway kinase cascade phosphorylates and inhibits the transcriptional co-activator Yorkie, thereby promoting cell apoptosis and restricting organ size overgrowth. When the Hippo pathway is inactivated, Yorkie translocates into the nucleus to bind to transcriptional factors to promote cell growth and proliferation.
